Cell cycle organisation > mitosis and meiosis > meiotic recombination > DNA strand exchange > RAD51c-XRCC3 accessory DSB repair heterodimer
Lotus japonicus, MapMan bin assignment (PLAZA 5.0)

Identifier: 13.3.5.4.3
Parent bin: Cell cycle organisation > mitosis and meiosis > meiotic recombination > DNA strand exchange
Child terms with annotated genes: Cell cycle organisation > mitosis and meiosis > meiotic recombination > DNA strand exchange > RAD51c-XRCC3 accessory DSB repair heterodimer > component RAD51C (1); Cell cycle organisation > mitosis and meiosis > meiotic recombination > DNA strand exchange > RAD51c-XRCC3 accessory DSB repair heterodimer > component XRCC3 (1)

Cell cycle organisation > mitosis and meiosis > meiotic recombination > DNA strand exchange > RAD51c-XRCC3 accessory DSB repair heterodimer > component RAD51C (1):
Lj3g0018034

Cell cycle organisation > mitosis and meiosis > meiotic recombination > DNA strand exchange > RAD51c-XRCC3 accessory DSB repair heterodimer > component XRCC3 (1):
- Lj6g0018832
